2710587.3 (emmamglass/ProbioticsAndWomensHealth): Lipopolysaccharide biosynthesis
Organism: Pseudomonas iridis
19 reactions and 25 genes.
The model file names no subsystems; reactions are grouped by the subsystem or pathway that their identifiers have in BiGG, VMH, KEGG or MetaCyc, so a group may be only a fragment of its pathway.
The model names genes by KEGG entries, such as pkr:AYO71_19785. These are probably homologs, not this organism's own genes.

1. Udp-2,3-Diacylglucosamine Pyrophosphatase (rxn20046_c), EC 3.6.1.54
   UDP-2,3-bis(3-hydroxytetradecanoyl)glucosamine + H2O -> Lipid X + 2 H+ + UMP  (cytosol)
   Genes: pkr:AYO71_19785 or cts:Ctha_0581

2. Udp-2,3-Bis(3-Hydroxytetradecanoyl)Glucosamine:2,3-Bis-(3-Hydroxytetradecanoyl)-Alpha-D-Glucosaminyl-1-Phosphate 2,3-Bis(3-Hydroxytetradecanoyl)-Glucosaminyltransferase (rxn03159_c), EC 2.4.1.182
   UDP-2,3-bis(3-hydroxytetradecanoyl)glucosamine + Lipid X <-> Lipid A disaccharide + UDP  (cytosol)
   Genes: pfo:Pfl01_1114 or bacc:BRDCF_p905

3. Lipid-A 4'-Kinase (rxn27286_c), EC 2.7.1.130
   Lipid A disaccharide + ATP <-> Lipid IV(A) + ADP + H+  (cytosol)
   Genes: paeu:BN889_03330 or net:Neut_2110 or pkr:AYO71_22870

4. Cmp-3-Deoxy-D-Manno-Oct-2-Ulosonate:Lipid Iva 3-Deoxy-D-Manno-Oct-2-Ulosonate Transferase (rxn03182_c), EC 2.4.99.12
   CMP-KDO + Lipid IV(A) <-> KDO-lipid IV(A) + CMP + H+  (cytosol)
   Genes: hor:Hore_18890 or pfo:Pfl01_0490 or hhl:Halha_2401

5. Cmp-3-Deoxy-D-Manno-Oct-2-Ulosonate:(Kdo)-Lipid Iva 3-Deoxy-D-Manno-Oct-2-Ulosonate Transferase (rxn03439_c), EC 2.4.99.13
   KDO-lipid IV(A) + CMP-KDO <-> kdo2-lipid iva + CMP + H+  (cytosol)
   Genes: hor:Hore_18890 or pfo:Pfl01_0490 or hhl:Halha_2401

6. LAUROYLACYLTRAN-RXN (rxn20026_c), EC 2.3.1.-, 2.3.1.241
   kdo2-lipid iva + Dodecanoyl-ACP <-> Lauroyl-KDO2-lipid IV(A) + ACP  (cytosol)
   Genes: pkr:AYO71_03010 or pkr:AYO71_11400 or epo:Epro_0316

7. (R)-3-Hydroxytetradecanoly-[Acyl-Carrier-Protein]:Udp-N-Acetyl-Glucosamine 3-O-(3-Hydroxytetradecanoyl)Transferase (rxn06729_c), EC 2.3.1.129
   UDP-N-acetylglucosamine + H+ + HMA <-> UDP-3-O-(beta-hydroxymyristoyl)-N-acetylglucosamine + ACP  (cytosol)
   Genes: pfo:Pfl01_1113

8. LpxC deacetylase (rxn31098_c), EC 3.5.1.108
   H2O + UDP-3-O-(beta-hydroxymyristoyl)-N-acetylglucosamine <-> Acetate + UDP-3-O-(beta-hydroxymyristoyl)-D-glucosamine  (cytosol)
   Genes: ppuu:PputUW4_04497

9. (3R)-3-Hydroxymyristoyl-[Acyl-Carrier Protein]:Udp-3-O-[(3R)-3-Hydroxymyristoyl]-Alpha-D-Glucosamine N-Acetyltransferase (rxn06723_c), EC 2.3.1.191
   UDP-2,3-bis(3-hydroxytetradecanoyl)glucosamine + ACP <-> UDP-3-O-(beta-hydroxymyristoyl)-D-glucosamine + HMA  (cytosol)
   Genes: pfo:Pfl01_1111

10. Atp:(Kdo)-Lipid Iva 3-Deoxy-Alpha-D-Manno-Oct-2-Ulopyranose 4-Phosphotransferase (rxn21639_c), EC 2.7.1.166
   ATP + KDO-lipid IV(A) <-> 4-O-Phospho-alpha-Kdo-(2->6)-lipid IVA + ADP + H+  (cytosol)
   Genes: pace:A6070_05095 or hap:HAPS_0211

11. sedoheptulose 7-phosphate isomerase (rxn13947_c), EC 5.3.1.28
   Sedoheptulose7-phosphate <-> D-Glycero-D-manno-heptose7-phosphate  (cytosol)
   Genes: pkr:AYO71_25320

12. D-glycero-D-manno-heptose 7-phosphate kinase (rxn13941_c), EC 2.7.1.167
   D-Glycero-D-manno-heptose7-phosphate + ATP <-> D-Glycero-D-manno-heptose1-7-bisphosphate + ADP + H+  (cytosol)
   Genes: pke:DLD99_02725

13. D-Glycero-Beta-D-Manno-Heptose 1,7-Bisphosphate 7-Phosphohydrolase (rxn03919_c), EC 3.1.3.82
   H2O + D-Glycero-D-manno-heptose1-7-bisphosphate <-> Phosphate + D-Glycero-D-manno-heptose1-phosphate  (cytosol)
   Genes: pke:DLD99_00040

14. D-glycero-D-manno-hepose 1-phosphate adenyltransferase (rxn13940_c), EC 2.7.7.70
   D-Glycero-D-manno-heptose1-phosphate + ATP -> ADP-D-glycero-D-manno-heptose + PPi  (cytosol)
   Genes: pke:DLD99_02725

15. D-glycero-alpha-D-manno-heptose 7-phosphate aldose-ketose-isomerase (rxn16611_c), EC 5.3.1.28
   Sedoheptulose7-phosphate <-> (5R)-5-[(1R)-1-hydroxy-2-(phosphonatooxy)ethyl]-alpha-D-lyxopyranose  (cytosol)
   Genes: pkr:AYO71_25320

16. 2-Dehydro-3-deoxy-D-octonate-8-phosphate (rxn32365_c), EC 2.5.1.55, 4.1.2.16
   D-Arabinose5-phosphate + H2O + Phosphoenolpyruvate -> 3-Deoxy-D-manno-octulosonate8-phosphate + Phosphate  (cytosol)
   Genes: pfo:Pfl01_1120

17. 3-Deoxy-Manno-Octulosonate-8-Phosphatase (rxn32076_c), EC 3.1.3.45
   H2O + 3-Deoxy-D-manno-octulosonate8-phosphate -> Phosphate + KDO  (cytosol)
   Genes: pkr:AYO71_07095

18. CTP:3-deoxy-D-manno-octulosonate cytidylyltransferase (rxn02405_c), EC 2.7.7.38
   KDO + CTP -> CMP-KDO + PPi + H+  (cytosol)
   Genes: pke:DLD99_20890 or lyj:FKV23_08795

19. D-Glycero-Alpha-D-Manno-Heptose 1,7-Bisphosphate 7-Phosphohydrolase (rxn16613_c), EC 3.1.3.83
   (5R)-5-[(1R)-1-hydroxy-2-(phosphonatooxy)ethyl]-1-O-phosphonato-alpha-D-lyxopyranose + H2O <-> 1-O-phosphonato-D-glycero-alpha-D-manno-heptopyranose + Phosphate  (cytosol)
   Genes: pke:DLD99_00040